MapMan bin: Protein modification > cysteine disulfide formation > apoplast
Species: Vaccinium macrocarpon
Database: MapMan bin assignment (PLAZA 5.0)
Identifier: 18.12.4
Parent bin: Protein modification > cysteine disulfide formation
Child terms with annotated genes: Protein modification > cysteine disulfide formation > apoplast > atypical quiescin sulfhydryl oxidase (QSOX) (2)

Protein modification > cysteine disulfide formation > apoplast > atypical quiescin sulfhydryl oxidase (QSOX) (2):
- vmacro01048
- vmacro10624
